Monobactam biosynthesis in Naumovozyma castellii
Subsystem of ecModel_batch_curated (Yeast-Species-GEMs, ec_Naumovozyma_castellii_GEM), a genome-scale metabolic model of Naumovozyma castellii. It holds 3 reactions and 3 genes.

1. aspartate kinase (No1) (r_0215No1)
   ATP + L-aspartate + 1.2237e-06 prot_G0VFW2 -> 4-phospho-L-aspartate + ADP  (cytoplasm)
   Genes: G0VFW2_NAUCC

2. aspartate-semialdehyde dehydrogenase (r_0219), EC 1.2.1.11
   4-phospho-L-aspartate + H+ + NADPH -> L-aspartate 4-semialdehyde + NADP(+) + phosphate  (cytoplasm)
   Genes: G0VBU8_NAUCC

3. sulfate adenylyltransferase (No1) (r_1025No1)
   ATP + H+ + sulphate + 0.00018643 prot_G0VDX4 -> 5'-adenylyl sulfate + diphosphate  (cytoplasm)
   Genes: G0VDX4_NAUCC

Genes: G0VBU8_NAUCC, G0VFW2_NAUCC, G0VDX4_NAUCC